Organism: Thomasclavelia ramosa DSM 1402. Proteins placed by automatic annotation (unreviewed entries).

Sub-pathway: 7,8-dihydroneopterin triphosphate from GTP
Step 1 of 1: GTP cyclohydrolase I (EC 3.5.4.16). Genes: folE (CLORAM_02714, B0N7Y0)
  GTP + H2O = 7,8-dihydroneopterin 3'-triphosphate + formate + H(+) [RHEA:17473]

Pathway: 7,8-dihydroneopterin triphosphate biosynthesis (cofactor biosynthesis) in Thomasclavelia ramosa DSM 1402.
